Organism: Brevundimonas subvibrioides ATCC 15264, genome GCF_000144605.1 (Alphaproteobacteria); 11 of 12 orthologous groups of one pathway present.

- ArgA, N-acetylglutamate synthase (COG1246; EC 2.3.1.1): BRESU_RS07560 (WP_013268947.1, 153 aa)
  L-glutamate + acetyl-CoA = N-acetyl-L-glutamate + CoA + H(+)
- ArgJ, Glutamate N-acetyltransferase (ornithine transacetylase) (COG1364; EC 2.3.1.1;EC 2.3.1.35): BRESU_RS00115 (WP_013267442.1, 466 aa)
  L-glutamate + acetyl-CoA = N-acetyl-L-glutamate + CoA + H(+); N(2)-acetyl-L-ornithine + L-glutamate = N-acetyl-L-glutamate + L-ornithine
- ArgB, N-acetylglutamate kinase (COG0548; EC 2.7.2.8): BRESU_RS16435 (WP_013270699.1, 308 aa)
  N-acetyl-L-glutamate + ATP = N-acetyl-L-glutamyl 5-phosphate + ADP
- ArgC, N-acetyl-gamma-glutamylphosphate reductase (COG0002; EC 1.2.1.38): BRESU_RS09445 (WP_013269318.1, 312 aa)
  N-acetyl-L-glutamate 5-semialdehyde + phosphate + NADP(+) = N-acetyl-L-glutamyl 5-phosphate + NADPH + H(+)
- ArgD, Acetylornithine aminotransferase (COG4992; EC 2.6.1.11;EC 2.6.1.17): BRESU_RS16595 (WP_041761741.1, 393 aa)
  N(2)-acetyl-L-ornithine + 2-oxoglutarate = N-acetyl-L-glutamate 5-semialdehyde + L-glutamate; N-succinyl-(2S,6S)-2,6-diaminopimelate + 2-oxoglutarate = (S)-2-succinylamino-6-oxoheptanedioate + L-glutamate
- ArgE, Acetylornithine deacetylase (COG0624; EC 3.5.1.16): BRESU_RS03145 (WP_013268047.1, 395 aa), BRESU_RS06655 (WP_013268760.1, 416 aa), BRESU_RS15920 (WP_013270593.1, 559 aa)
  N(2)-acetyl-L-ornithine + H2O = L-ornithine + acetate
- CarA, Carbamoylphosphate synthase small subunit (COG0505; EC 6.3.5.5): BRESU_RS05005 (WP_013268419.1, 389 aa)
  hydrogencarbonate + L-glutamine + 2 ATP + H2O = carbamoyl phosphate + L-glutamate + 2 ADP + phosphate + 2 H(+)
- CarB, Carbamoylphosphate synthase large subunit (COG0458; EC 6.3.5.5): BRESU_RS04970 (WP_013268413.1, 1100 aa)
  hydrogencarbonate + L-glutamine + 2 ATP + H2O = carbamoyl phosphate + L-glutamate + 2 ADP + phosphate + 2 H(+)
- ArgF, Ornithine carbamoyltransferase (COG0078; EC 2.1.3.3): BRESU_RS16585 (WP_156796204.1, 307 aa)
  carbamoyl phosphate + L-ornithine = L-citrulline + phosphate + H(+)
- ArgG, Argininosuccinate synthase (COG0137; EC 6.3.4.5): BRESU_RS02300 (WP_013267878.1, 411 aa)
  L-citrulline + L-aspartate + ATP = 2-(N(omega)-L-arginino)succinate + AMP + diphosphate + H(+)
- ArgH, Argininosuccinate lyase (COG0165; EC 4.3.2.1): BRESU_RS03075 (WP_013268034.1, 455 aa)
  2-(N(omega)-L-arginino)succinate = fumarate + L-arginine
Not found in this genome: ArgD (COG0160)

Pathway or system: Arginine biosynthesis.
